# Biotin metabolism - Zymobacter palmae
KEGG pathway zpl00780
Organism: Zymobacter palmae (Prokaryotes > Bacteria > other Gammaproteobacteria > Zymobacter)
Genes are placed on KEGG's reference pathway by orthology. The organism may not use every step.
Class: Metabolism > Metabolism of cofactors and vitamins

Biotin (vitamin H or vitamin B7) is the essential cofactor of biotin-dependent carboxylases, such as pyruvate carboxylase and acetyl-CoA carboxylase. Mammals cannot synthesize biotin, while in bacteria, fungi, and plants it is synthesized from pimelate thioester through different pathways. In E. coli and many organisms, pimelate thioester is derived from malonyl-ACP. The pathway starts with the methylation to malonyl-ACP methyl ester, followed by the fatty acid chain elongation cycle to form pimeloyl-ACP methyl ester, which is then demethylated to form pimeloyl-ACP. Pimeloyl-ACP is converted to biotin through the final four steps in the biotin bicyclic ring assembly, which are conserved among biotin-producing organisms. In B. subtilis, biotin is derived from pimeloyl-ACP formed by oxidative cleavage of long-chain acyl-ACPs. Some bacteria synthesize biotin from pimeloyl-CoA derived from pimelate. Biotin is covalently attached to biotin-dependent carboxylase by biotin protein ligase, also known as holocarboxylase synthase in mammals, to form an active holocarboxylase. After degradation of the biotinylated carboxylase into biocytin, it is further degraded by biotinidase to release free biotin, which is recycled in holocarboxylase synthesis. Biotin is catabolized by beta-oxidation of the valeric acid side chain or oxidation of sulfur in the heterocyclic ring.

Biotin biosynthesis, pimeloyl-ACP/CoA => biotin (module M00123, complete in this genome)
Step 1: Pimeloyl-[acyl-carrier protein] => 8-Amino-7-oxononanoate. Pimeloyl-[acyl-carrier protein] + L-Alanine <=> 8-Amino-7-oxononanoate + Acyl-carrier protein + CO2 (R10124, EC 2.3.1.47). Catalysed by 8-amino-7-oxononanoate synthase: ZBT109_1380.
Step 2: New starting compound: Pimeloyl-CoA => 8-Amino-7-oxononanoate. Pimeloyl-CoA + L-Alanine <=> 8-Amino-7-oxononanoate + CoA + CO2 (R03210, EC 2.3.1.47). Catalysed by 8-amino-7-oxononanoate synthase: ZBT109_1380.
Step 3: 8-Amino-7-oxononanoate => 7,8-Diaminononanoate. S-Adenosyl-L-methionine + 8-Amino-7-oxononanoate <=> S-Adenosyl-4-methylthio-2-oxobutanoate + 7,8-Diaminononanoate (R03231, EC 2.6.1.62). Catalysed by adenosylmethionine---8-amino-7-oxononanoate aminotransferase: ZBT109_1384.
Step 4: 7,8-Diaminononanoate => Dethiobiotin. ATP + 7,8-Diaminononanoate + CO2 <=> ADP + Orthophosphate + Dethiobiotin (R03182, EC 6.3.3.3). Catalysed by dethiobiotin synthetase: ZBT109_1383.
Step 5: Dethiobiotin => Biotin. Dethiobiotin + Sulfur donor + 2 S-Adenosyl-L-methionine + 2 e- + 2 H+ <=> Biotin + 2 L-Methionine + 2 5'-Deoxyadenosine (R01078, EC 2.8.1.6). Catalysed by biotin synthase: ZBT109_1379.

Pimeloyl-ACP biosynthesis, BioC-BioH pathway, malonyl-ACP => pimeloyl-ACP (module M00572, partly present)
Step 1: Malonyl-[acyl-carrier protein] => Malonyl-[acp] methyl ester. S-Adenosyl-L-methionine + Malonyl-[acyl-carrier protein] <=> S-Adenosyl-L-homocysteine + Malonyl-[acp] methyl ester (R09543, EC 2.1.1.197). Catalysed by malonyl-CoA O-methyltransferase: ZBT109_1382.
Step 2: Malonyl-[acp] methyl ester => 3-Ketoglutaryl-[acp] methyl ester. Malonyl-[acp] methyl ester + Malonyl-[acyl-carrier protein] <=> 3-Ketoglutaryl-[acp] methyl ester + CO2 + Acyl-carrier protein (R10115, EC 2.3.1.179, 2.3.1.41). Catalysed by 3-oxoacyl-[acyl-carrier-protein] synthase I: ZBT109_0346; 3-oxoacyl-[acyl-carrier-protein] synthase II: ZBT109_0367, ZBT109_0391, ZBT109_1978.
Step 3: 3-Ketoglutaryl-[acp] methyl ester => 3-Hydroxyglutaryl-[acp] methyl ester. 3-Ketoglutaryl-[acp] methyl ester + NADPH + H+ <=> 3-Hydroxyglutaryl-[acp] methyl ester + NADP+ (R10116, EC 1.1.1.100). Catalysed by 3-oxoacyl-[acyl-carrier protein] reductase: ZBT109_1299, ZBT109_1981, ZBT109_2455.
Step 4: 3-Hydroxyglutaryl-[acp] methyl ester => Enoylglutaryl-[acp] methyl ester. 3-Hydroxyglutaryl-[acp] methyl ester <=> Enoylglutaryl-[acp] methyl ester + H2O (R10117, EC 4.2.1.59). Catalysed by 3-hydroxyacyl-[acyl-carrier-protein] dehydratase: ZBT109_0742.
Step 5: Enoylglutaryl-[acp] methyl ester => Glutaryl-[acp] methyl ester. Reaction R10118. No gene is listed for this step.
Step 6: Glutaryl-[acp] methyl ester => 3-Ketopimeloyl-[acp] methyl ester. Glutaryl-[acp] methyl ester + Malonyl-[acyl-carrier protein] <=> 3-Ketopimeloyl-[acp] methyl ester + CO2 + Acyl-carrier protein (R10119, EC 2.3.1.179, 2.3.1.41). Catalysed by 3-oxoacyl-[acyl-carrier-protein] synthase I: ZBT109_0346; 3-oxoacyl-[acyl-carrier-protein] synthase II: ZBT109_0367, ZBT109_0391, ZBT109_1978.
Step 7: 3-Ketopimeloyl-[acp] methyl ester => 3-Hydroxypimeloyl-[acp] methyl ester. 3-Ketopimeloyl-[acp] methyl ester + NADPH + H+ <=> 3-Hydroxypimeloyl-[acp] methyl ester + NADP+ (R10120, EC 1.1.1.100). Catalysed by 3-oxoacyl-[acyl-carrier protein] reductase: ZBT109_1299, ZBT109_1981, ZBT109_2455.
Step 8: 3-Hydroxypimeloyl-[acp] methyl ester => Enoylpimeloyl-[acp] methyl ester. 3-Hydroxypimeloyl-[acp] methyl ester <=> Enoylpimeloyl-[acp] methyl ester + H2O (R10121, EC 4.2.1.59). Catalysed by 3-hydroxyacyl-[acyl-carrier-protein] dehydratase: ZBT109_0742.
Step 9: Enoylpimeloyl-[acp] methyl ester => Pimeloyl-[acyl-carrier protein] methyl ester. Reaction R10122. No gene is listed for this step.
Step 10: Pimeloyl-[acyl-carrier protein] methyl ester => Pimeloyl-[acyl-carrier protein]. Pimeloyl-[acyl-carrier protein] methyl ester + H2O <=> Pimeloyl-[acyl-carrier protein] + Methanol (R09725, EC 3.1.1.85). Catalysed by pimeloyl-[acyl-carrier protein] methyl ester esterase: ZBT109_1381.

Further reactions
8-Amino-7-(carboxyamino)nonanoate => Dethiobiotin. 8-Amino-7-(carboxyamino)nonanoate + ATP <=> Dethiobiotin + ADP + Orthophosphate (R12934, EC 6.3.3.3). Catalysed by dethiobiotin synthetase: ZBT109_1383.
Biotin => Biotinyl-5'-AMP. ATP + Biotin <=> Diphosphate + Biotinyl-5'-AMP (R01074, EC 6.3.4.15). Catalysed by BirA family transcriptional regulator, biotin operon repressor / biotin---[acetyl-CoA-carboxylase] ligase: ZBT109_0287.
Biotinyl-5'-AMP => Holo-[carboxylase]. Biotinyl-5'-AMP + Apo-[carboxylase] <=> AMP + Holo-[carboxylase] (R05145, EC 6.3.4.15). Catalysed by BirA family transcriptional regulator, biotin operon repressor / biotin---[acetyl-CoA-carboxylase] ligase: ZBT109_0287.

Modules complete in this genome
Biotin biosynthesis, pimeloyl-ACP/CoA => biotin (M00123)
